23S rRNA modification in Muriicola soli MMS17-SY002

Genome GCF_004139715.1 (Bacteroidota); 4 of 12 orthologous groups present.

- RlmH, 23S rRNA pseudoU1915 N3-methylase RlmH (COG1576; EC 2.1.1.177): EQY75_RS07700 (WP_129604548.1, 157 aa)
- RlmL, 23S rRNA G2445 N2-methylase RlmL (COG0116; EC 2.1.1.173): EQY75_RS07585 (WP_129604509.1, 392 aa)
- RlmN, 23S rRNA A2503 and tRNA A37 adenine C2-methylase RlmN (COG0820; EC 2.1.1.192): EQY75_RS01915 (WP_129602372.1, 347 aa)
- RluA, 23S rRNA- or tRNA-specific pseudouridine synthase RluA (COG0564; EC 5.4.99.28;EC 5.4.99.29): EQY75_RS02535 (WP_129602598.1, 341 aa), EQY75_RS07180 (WP_129604334.1, 233 aa)
Not found in this genome: RlmE (COG0293), RlmF (COG3129), RlmJ (COG2961), RlmK (COG1092), RlmM (COG2933), RlhA (COG0826), MrnC (COG1939), YhaM (COG3481)
